# Vibrio cholerae infection - Vibrio chaetopteri
KEGG pathway vck05110
Organism: Vibrio chaetopteri (Prokaryotes > Bacteria > other Gammaproteobacteria > Vibrio)
Projected from a reference pathway through KEGG orthologs, so not all of it need apply to this organism.
Class: Human Diseases > Infectious disease: bacterial

[Genes]
* gbpA (PG915_20790): N-acetylglucosamine-binding protein A [K21712]
